Citric Acid Cycle in Gorillibacterium massiliense G5
Subsystem of EMBL GEMs Gorillibacterium massiliense G5, a genome-scale metabolic model of Gorillibacterium massiliense G5. It holds 10 reactions and 12 genes.
The model file names no subsystems; reactions are grouped by the subsystem or pathway that their identifiers have in BiGG, VMH, KEGG or MetaCyc, so a group may be only a fragment of its pathway.

1. Fumarase, EC 4.2.1.2
   Fumarate + H2O <-> L-Malate  (cytosol)
   Genes: WP_040949932.1

2. Malate dehydrogenase, EC 1.1.1.37
   L-Malate + NAD+ <-> H+ + NADH + Oxaloacetate  (cytosol)
   Genes: WP_040952611.1

3. Citrate synthase, EC 2.3.3.3
   Acetyl-CoA + H2O + Oxaloacetate -> Citrate + CoA + H+  (cytosol)
   Genes: WP_040951376.1 or WP_040952609.1

4. Aconitase, EC 4.2.1.3
   Citrate <-> Isocitrate  (cytosol)
   Genes: WP_040949611.1

5. Aconitase (half-reaction B, Isocitrate hydro-lyase), EC 4.2.1.3
   Cis-Aconitate + H2O <-> Isocitrate  (cytosol)
   Genes: WP_040949611.1

6. Isocitrate dehydrogenase (NADP), EC 1.1.1.42
   Isocitrate + NADP+ <-> 2-Oxoglutarate + CO2 + NADPH  (cytosol)
   Genes: WP_040952610.1

7. Aconitase (half-reaction A, Citrate hydro-lyase), EC 4.2.1.3
   Citrate <-> Cis-Aconitate + H2O  (cytosol)
   Genes: WP_040949611.1

8. Malate dehydrogenase (ubiquinone 8 as acceptor)
   L-Malate + Ubiquinone-8 -> Oxaloacetate + Ubiquinol-8  (cytosol)
   Genes: WP_040950906.1

9. Succinate dehydrogenase, EC 1.3.5.1
   FADH2 + Fumarate -> FAD + Succinate  (cytosol)
   Genes: WP_040952984.1 and WP_040952985.1 and WP_052339979.1

10. Succinyl-CoA synthetase (ADP-forming), EC 6.2.1.5
   ATP + CoA + Succinate <-> ADP + Phosphate + Succinyl-CoA  (cytosol)
   Genes: WP_040948653.1 and WP_040948654.1

Genes: WP_040949611.1, WP_040951376.1, WP_040952609.1, WP_040949932.1, WP_040952610.1, WP_040952611.1, WP_040950906.1, WP_040952984.1, WP_040952985.1, WP_052339979.1, WP_040948653.1, WP_040948654.1